# Cellular respiration > oxidative phosphorylation > NADH dehydrogenase complex > assembly

Organism: Helianthus annuus
Source: MapMan bin assignment (PLAZA 5.0)

Cellular respiration > oxidative phosphorylation > NADH dehydrogenase complex > assembly > assembly factor (CIAF1) (1):
HanXRQChr14g0429471

Identifier: 2.4.1.5
Parent bin: Cellular respiration > oxidative phosphorylation > NADH dehydrogenase complex
Child terms with annotated genes: Cellular respiration > oxidative phosphorylation > NADH dehydrogenase complex > assembly > assembly factor (CIAF1) (1)
